Organism: Pan paniscus
Source: Rat Genome Database Pathway Ontology annotations
Evidence codes: ISO sequence orthology

Genes annotated directly (1):
- SLC6A4 (solute carrier family 6 member 4): ISO PMID:19747920

Pathway: pathogenic Escherichia coli infection pathway
The pathogenic Escherichia coli strains EPEC and EHEC (enteropathogenic and enterohemorrhagic E. coli, respectively) can cause severe food poisoning in humans. The non-pathogenic strains are part of the gut normal flora with beneficial contributions for the host.
Identifier: PW:0001041
Synonyms: pathogenic E. coli infection pathway
Parent terms: is a infectious disease pathway
